One subsystem of EMBL GEMs Saccharothrix espanaensis DSM 44229 type strain DSM 44229, a genome-scale metabolic model of Saccharothrix espanaensis DSM 44229 type strain DSM 44229: 10 reactions and 5 genes.
The model file names no subsystems; reactions are grouped by the subsystem or pathway that their identifiers have in BiGG, VMH, KEGG or MetaCyc, so a group may be only a fragment of its pathway.

- ATP + 9 CoA + 7 FAD + 8 H2O + 8 NAD+ + Octadecenoate (n-C18:1) → 9 Acetyl-CoA + AMP + 7 FADH2 + 8 H+ + 8 NADH + Diphosphate in the cytosol. FAO10, encoded by WP_015100438.1 and WP_041314889.1 and WP_041315221.1 and WP_041318902.1.
- ATP + 8 CoA + 6 FAD + 7 H2O + Hexadecenoate (n-C16:1) + 7 NAD+ → 8 Acetyl-CoA + AMP + 6 FADH2 + 7 H+ + 7 NADH + Diphosphate in the cytosol. FAO11, encoded by WP_015100438.1 and WP_041314889.1 and WP_041315221.1 and WP_041318902.1.
- Dodecanoate (n-C12:0) + 3 H+ + Malonyl-CoA + 2 NADPH → CO2 + CoA + H2O + 2 NADP+ + Tetradecanoate (n-C14:0) in the cytosol. Fatty acid synthase  n C140 (EC 2.3.1.85), encoded by WP_015099554.1.
- ATP + 7 CoA + 6 FAD + 6 H2O + 6 NAD+ + Tetradecanoate (n-C14:0) → 7 Acetyl-CoA + AMP + 6 FADH2 + 6 H+ + 6 NADH + Diphosphate in the cytosol. Fatty acid oxidation (tetradecanoate), encoded by WP_015100438.1 and WP_041314889.1 and WP_041315221.1 and WP_041318902.1.
- H2O + Phosphatidyl 1D myo inositol → 1,2-Diacyl-sn-glycerol (dihexadecanoyl, n-C16:0) + H+ + 1D-myo-Inositol 1-phosphate in the cytosol. PLCD, no gene assigned.
- H2O + Phosphatidylethanolamine (dihexadecanoyl, n-C16:0) → 2-Acyl-sn-glycero-3-phosphoethanolamine (n-C16:0) + H+ + Hexadecanoate (n-C16:0) in the cytosol. PLIPA1E160 (EC 3.1.1.32), no gene assigned.
- ATP + 8 CoA + 7 FAD + 7 H2O + Hexadecanoate (n-C16:0) + 7 NAD+ → 8 Acetyl-CoA + AMP + 7 FADH2 + 7 H+ + 7 NADH + Diphosphate in the cytosol. Fatty acid oxidation (n-C16:0), encoded by WP_015100438.1 and WP_041314889.1 and WP_041315221.1 and WP_041318902.1.
- H2O + Phosphatidylethanolamine (dioctadecanoyl, n-C18:0) → 2-Acyl-sn-glycero-3-phosphoethanolamine (n-C18:0) + H+ + Octadecanoate (n-C18:0) in the cytosol. PLIPA1E180 (EC 3.1.1.32), no gene assigned.
- ATP + 9 CoA + 8 FAD + 8 H2O + 8 NAD+ + Octadecanoate (n-C18:0) → 9 Acetyl-CoA + AMP + 8 FADH2 + 8 H+ + 8 NADH + Diphosphate in the cytosol. Fatty acid oxidation (octadecanoate), encoded by WP_015100438.1 and WP_041314889.1 and WP_041315221.1 and WP_041318902.1.
- 3 H+ + Malonyl-CoA + 2 NADPH + Octadecanoate (n-C18:0) → CO2 + CoA + H2O + 2 NADP+ + Arachidic acid in the cytosol. FAS200, no gene assigned.

Genes: WP_015100438.1, WP_041314889.1, WP_041315221.1, WP_041318902.1, WP_015099554.1

Subsystem: Fatty Acid Metabolism